Complex: Predicted complex RABEP1-RABGEF1-TAX1BP1
Organism: Homo sapiens
Complex Portal accession: CPX-12137

Components:
RABEP1 (Rab GTPase-binding effector protein 1, UniProt Q15276)
TAX1BP1 (Tax1-binding protein 1, UniProt Q86VP1)
RABGEF1 (Rab5 GDP/GTP exchange factor, UniProt Q9UJ41)

hu.MAP: huMAP3_03002.1
Evidence: machine learning method evidence used in automatic assertion (ECO:0008004)